MapMan bin: DNA damage response > interstrand crosslink (ICL) repair
Species: Aquilegia oxysepala
Database: MapMan bin assignment (PLAZA 5.0)
Identifier: 14.8
Parent bin: DNA damage response
Child terms with annotated genes: DNA damage response > interstrand crosslink (ICL) repair > repair factor (SNM) (1); DNA damage response > interstrand crosslink (ICL) repair > dsDNA helicase (FANCJ) (1)

DNA damage response > interstrand crosslink (ICL) repair > repair factor (SNM) (1):
Aqoxy5G03003

DNA damage response > interstrand crosslink (ICL) repair > dsDNA helicase (FANCJ) (1):
Aqoxy5G01007
